Brevinema_sp__NWS_MAG_00003__testmultiplegenomes_RAST_fbamodel_SEED_model (TheMEMOLab/SalmonMicrobialGenomeAtlas_SMGA): Galactose metabolism
Organism: Brevinema sp.
3 reactions and 3 genes.
The model file names no subsystems; reactions are grouped by the subsystem or pathway that their identifiers have in BiGG, VMH, KEGG or MetaCyc, so a group may be only a fragment of its pathway.

1. ATP:D-tagatose-6-phosphate 1-phosphotransferase, EC 2.7.1.11, 2.7.1.144, 2.7.1.56
   ATP + D-Tagatose 6-phosphate ⇌ ADP + H+ + D-Tagatose 1,6-biphosphate  (cytosol_0)
   Genes: Brevinema_sp._NWS_MAG_00003__testmultiplegenomes.RAST.CDS.977

2. UDPglucose 4-epimerase, EC 5.1.3.2
   UDP-glucose ⇌ UDP-galactose  (cytosol_0)
   Genes: Brevinema_sp._NWS_MAG_00003__testmultiplegenomes.RAST.CDS.742

3. N-Acetyl-D-galactosamine 6-phosphate amidohydrolase, EC 3.5.1.25
   H2O + N-Acetyl-D-galactosamine 6-phosphate ⇌ Acetate + D-Galactosamine 6-phosphate  (cytosol_0)
   Genes: Brevinema_sp._NWS_MAG_00003__testmultiplegenomes.RAST.CDS.676

Genes: Brevinema_sp._NWS_MAG_00003__testmultiplegenomes.RAST.CDS.977, Brevinema_sp._NWS_MAG_00003__testmultiplegenomes.RAST.CDS.742, Brevinema_sp._NWS_MAG_00003__testmultiplegenomes.RAST.CDS.676